Integrated stress response (ISR) signaling pathway - Actinomycetospora sp. NBC_00405
KEGG pathway acty04156
Organism: Actinomycetospora sp. NBC_00405 (Prokaryotes > Bacteria > Actinomycetota > Actinomycetospora)
Projected from a reference pathway through KEGG orthologs, so not all of it need apply to this organism.
Class: Cellular Processes > Cell growth and death

[Genes]
- dnaK (OG774_21935): molecular chaperone DnaK [K04043]
- groL (OG774_15740): chaperonin GroEL [K04077; EC 5.6.1.7]
- groL (OG774_23145): chaperonin GroEL [K04077; EC 5.6.1.7]
- groL (OG774_24900): chaperonin GroEL [K04077; EC 5.6.1.7]
- htpG (OG774_05230): molecular chaperone HtpG [K04079]
